A KEGG organism pathway
Organism: Edaphobacter sp. 12200R-103 (Prokaryotes > Bacteria > Acidobacteriota > Edaphobacter)
Derived from the reference map by orthology, which does not show that the pathway is active here.

[Reactions]
L-Tyrosine <=> 3-(4-Hydroxyphenyl)pyruvate. L-Tyrosine + 2-Oxoglutarate <=> 3-(4-Hydroxyphenyl)pyruvate + L-Glutamate (R00734, EC 2.6.1.1, 2.6.1.9). Catalysed by aspartate aminotransferase: GWR55_10215; histidinol-phosphate aminotransferase: hisC (GWR55_09540).
Prephenate => 3-(4-Hydroxyphenyl)pyruvate. Prephenate + NAD+ <=> 3-(4-Hydroxyphenyl)pyruvate + CO2 + NADH + H+ (R01728, EC 1.3.1.12). Catalysed by prephenate dehydrogenase: GWR55_13350.

The pathway described above: Novobiocin biosynthesis - Edaphobacter sp. 12200R-103
KEGG pathway eda00401
Class: Metabolism > Biosynthesis of other secondary metabolites
